Murein Recycling in Neorhizobium galegae bv orientalis str HAMBI 540
Subsystem of EMBL GEMs Neorhizobium galegae bv orientalis str HAMBI 540, a genome-scale metabolic model of Neorhizobium galegae bv orientalis str HAMBI 540. It holds 29 reactions and 25 genes.
The model file names no subsystems; reactions are grouped by the subsystem or pathway that their identifiers have in BiGG, VMH, KEGG or MetaCyc, so a group may be only a fragment of its pathway.

reaction | equation | compartment | EC | gene rule | PMID
Murein D,D-endopeptidase (murein5px4p) (periplasm) | H2O + Two disacharide linked murein units, pentapeptide crosslinked tetrapeptide (A2pm->D-ala) (middle of chain) → Two linked disacharide pentapeptide and tetrapeptide murein units (uncrosslinked, middle of chain) | periplasm | - | WP_051909560.1 | -
Murein D,D-endopeptidase (murein4px4px4p) (periplasm) | H2O + Three disacharide linked murein units (tetrapeptide crosslinked tetrapeptide (A2pm->D-ala) & tetrapeptide corsslinked tetrapeptide (A2pm->D-ala)) (middle of chain) → Three disacharide linked murein units (tetrapeptide crosslinked tetrapeptide (A2pm->D-ala), one uncrosslinked tetrapaptide) (middle of chain) | periplasm | - | WP_051909560.1 | -
Murein lytic transglycosylase (murein4px4p4p) (periplasm) | Three disacharide linked murein units (tetrapeptide crosslinked tetrapeptide (A2pm->D-ala), one uncrosslinked tetrapaptide) (middle of chain) → N-Acetyl-D-glucosamine(anhydrous)N-Acetylmuramyl-tetrapeptide + Two disacharide linked murein units, tetrapeptide corsslinked tetrapeptide (A2pm->D-ala) (middle of chain) | periplasm | - | WP_038585159.1 or WP_038587613.1 or WP_038591605.1 or WP_046600301.1 or WP_080725046.1 | -
N-Acetyl-D-glucosamine(anhydrous)N-Acetylmuramyl-tetrapeptide amidase (periplasm) | N-Acetyl-D-glucosamine(anhydrous)N-Acetylmuramyl-tetrapeptide + H2O → L-alanine-D-glutamate-meso-2,6-diaminoheptanedioate-D-alanine + N-Acetyl-D-glucosamine(anhydrous)N-Acetylmuramic acid | periplasm | - | WP_046600302.1 | -
Tetrapeptide (LalaDgluMdapDala) transport via ABC system (periplasm) | ATP [cytosol] + H2O [cytosol] + L-alanine-D-glutamate-meso-2,6-diaminoheptanedioate-D-alanine [periplasm] → L-alanine-D-glutamate-meso-2,6-diaminoheptanedioate-D-alanine [cytosol] + ADP [cytosol] + H+ [cytosol] + Phosphate [cytosol] | several | - | (WP_038589903.1 and WP_041364994.1 and WP_041365666.1 and WP_041365910.1 and WP_046599333.1) or (WP_041364994.1 and WP_041365666.1 and WP_041365813.1 and WP_041365910.1 and WP_046599333.1) or (WP_041365666.1 and WP_041365813.1 and WP_041365910.1 and WP_046599333.1 and WP_051909971.1) | -
Tetrapeptide L,D-carboxypeptidase | L-alanine-D-glutamate-meso-2,6-diaminoheptanedioate-D-alanine + H2O → L-alanine-D-glutamate-meso-2,6-diaminoheptanedioate + D-Alanine | cytosol | - | - | -
L-alanyl-gamma-D-glutamyl-meso-diaminopimelate hydrolase | L-alanine-D-glutamate-meso-2,6-diaminoheptanedioate + H2O → Meso-2,6-Diaminoheptanedioate + L-alanine-D-glutamate | cytosol | - | - | -
L-alanyl-gamma-glutamate epimerase | L-alanine-D-glutamate ⇌ L-alanine-L-glutamate | cytosol | 5.1.1.20 | WP_038586641.1 | -
L-alanyl-gamma-L-glutamate peptidase | L-alanine-L-glutamate + H2O → L-Alanine + L-Glutamate | cytosol | 3.4.13.18 | - | -
UDP-N-acetylmuramate:L-alanyl-gamma-D-glutamyl-meso-diaminopimelate ligase | L-alanine-D-glutamate-meso-2,6-diaminoheptanedioate + ATP + UDP-N-acetylmuramate → ADP + H+ + Phosphate + UDP-N-acetylmuramoyl-L-alanyl-D-gamma-glutamyl-meso-2,6-diaminopimelate | cytosol | - | - | -
GlcNAc-anhMurNAc tetrapeptide transport in via proton symport (periplasm) | N-Acetyl-D-glucosamine(anhydrous)N-Acetylmuramyl-tetrapeptide [periplasm] + H+ [periplasm] → N-Acetyl-D-glucosamine(anhydrous)N-Acetylmuramyl-tetrapeptide [cytosol] + H+ [cytosol] | several | - | - | -
N-Acetyl-D-glucosamine(anhydrous)N-Acetylmuramyl-tetrapeptide amidase | N-Acetyl-D-glucosamine(anhydrous)N-Acetylmuramyl-tetrapeptide + H2O → L-alanine-D-glutamate-meso-2,6-diaminoheptanedioate-D-alanine + N-Acetyl-D-glucosamine(anhydrous)N-Acetylmuramic acid | cytosol | - | WP_038587616.1 | -
N-Acetyl-D-glucosamine(anhydrous)N-Acetylmuramyl beta -1,4-N-acetylglucosaminidase | N-Acetyl-D-glucosamine(anhydrous)N-Acetylmuramic acid + H2O → N-Acetyl-D-glucosamine + 1,6-anhydrous-N-Acetylmuramate | cytosol | - | WP_038586159.1 or WP_041365875.1 | -
N-acetylglucosamine kinase | N-Acetyl-D-glucosamine + ATP → N-Acetyl-D-glucosamine 6-phosphate + ADP + H+ | cytosol | 2.7.1.59 | WP_080724914.1 | -
1,6-anhydrous-N-Acetylmuramate kinase | 1,6-anhydrous-N-Acetylmuramate + ATP + H2O → N-acetylmuramate 6-phosphate + ADP + H+ | cytosol | - | WP_038588024.1 | -
N-Acetyl-D-glucosamine(anhydrous)N-Acetylmuramyl-tetrapeptide L,D-carboxypeptidase | N-Acetyl-D-glucosamine(anhydrous)N-Acetylmuramyl-tetrapeptide + H2O → D-Alanine + N-Acetyl-D-glucosamine(anhydrous)N-Acetylmuramyl-tripeptide | cytosol | - | - | -
N-Acetyl-D-glucosamine(anhydrous)N-Acetylmuramyl-tripeptide amidase | N-Acetyl-D-glucosamine(anhydrous)N-Acetylmuramyl-tripeptide + H2O → L-alanine-D-glutamate-meso-2,6-diaminoheptanedioate + N-Acetyl-D-glucosamine(anhydrous)N-Acetylmuramic acid | cytosol | - | WP_038587616.1 | -
N-Acetyl-D-glucosamine(anhydrous)N-Acetylmuramyl-tripeptide beta -1,4-N-acetylglucosaminidase | N-Acetyl-D-glucosamine(anhydrous)N-Acetylmuramyl-tripeptide + H2O → N-Acetyl-D-glucosamine + 1,6-anhydrous-N-Acetylmuramyl-tripeptide | cytosol | - | WP_038586159.1 or WP_041365875.1 | -
Anhydrous-N-Acetylmuramyl-tripeptide amidase | 1,6-anhydrous-N-Acetylmuramyl-tripeptide + H2O → L-alanine-D-glutamate-meso-2,6-diaminoheptanedioate + 1,6-anhydrous-N-Acetylmuramate | cytosol | - | WP_038587616.1 | -
N-Acetyl-D-glucosamine(anhydrous)N-Acetylmuramyl-tetrapeptide beta -1,4-N-acetylglucosaminidase | N-Acetyl-D-glucosamine(anhydrous)N-Acetylmuramyl-tetrapeptide + H2O → N-Acetyl-D-glucosamine + 1,6-anhydrous-N-Acetylmuramyl-tetrapeptide | cytosol | - | WP_038586159.1 or WP_041365875.1 | -
Anhydrous-N-Acetylmuramyl-tetrapeptide amidase | 1,6-anhydrous-N-Acetylmuramyl-tetrapeptide + H2O → L-alanine-D-glutamate-meso-2,6-diaminoheptanedioate-D-alanine + 1,6-anhydrous-N-Acetylmuramate | cytosol | - | WP_038587616.1 | -
Murein D,D-endopeptidase (murein4px4p) (periplasm) | H2O + Two disacharide linked murein units, tetrapeptide corsslinked tetrapeptide (A2pm->D-ala) (middle of chain) → Two linked disacharide tetrapeptide murein units (uncrosslinked, middle of chain) | periplasm | - | WP_051909560.1 | -
Murein lytic transglycosylase (murein4p4p) (periplasm) | Two linked disacharide tetrapeptide murein units (uncrosslinked, middle of chain) → 2 N-Acetyl-D-glucosamine(anhydrous)N-Acetylmuramyl-tetrapeptide | periplasm | - | WP_038585159.1 or WP_038587613.1 or WP_038591605.1 or WP_046600301.1 or WP_080725046.1 | -
Murein L,D-endopeptidase (murein3px3p) (periplasm) | H2O + Two disacharide linked murein units, tripeptide crosslinked tripeptide (A2pm->A2pm) (middle of chain) → Two linked disacharide tripeptide murein units (uncrosslinked, middle of chain) | periplasm | - | WP_038583359.1 or WP_038586752.1 or WP_046601259.1 or WP_080724981.1 | -
Murein lytic transglycosylase (murein3p3p) (periplasm) | Two linked disacharide tripeptide murein units (uncrosslinked, middle of chain) → 2 N-Acetyl-D-glucosamine(anhydrous)N-Acetylmuramyl-tripeptide | periplasm | - | WP_038585159.1 or WP_038587613.1 or WP_038591605.1 or WP_046600301.1 or WP_080725046.1 | -
N-Acetyl-D-glucosamine(anhydrous)N-Acetylmuramyl-tripeptide amidase (periplasm) | N-Acetyl-D-glucosamine(anhydrous)N-Acetylmuramyl-tripeptide + H2O → L-alanine-D-glutamate-meso-2,6-diaminoheptanedioate + N-Acetyl-D-glucosamine(anhydrous)N-Acetylmuramic acid | periplasm | - | WP_046600302.1 | -
Tripeptide (LalaDgluMdap) transport via ABC system (periplasm) | ATP [cytosol] + H2O [cytosol] + L-alanine-D-glutamate-meso-2,6-diaminoheptanedioate [periplasm] → L-alanine-D-glutamate-meso-2,6-diaminoheptanedioate [cytosol] + ADP [cytosol] + H+ [cytosol] + Phosphate [cytosol] | several | - | (WP_038589903.1 and WP_041364662.1 and WP_041365666.1 and WP_041365910.1 and WP_046599333.1) or (WP_041364662.1 and WP_041365666.1 and WP_041365813.1 and WP_041365910.1 and WP_046599333.1) | -
Murein L,D-endopeptidase (murein5px3p) (periplasm) | H2O + Two disacharide linked murein units, pentapeptide corsslinked tripeptide (A2pm->A2pm) (middle of chain) → Two linked disacharide pentapeptide and tripeptide murein units (uncrosslinked, middle of chain) | periplasm | - | WP_038583359.1 or WP_038586752.1 or WP_046601259.1 or WP_080724981.1 | -
Murein lytic transglycosylase (murein4p3p) (periplasm) | Two linked disacharide tetrapeptide and tripeptide murein units (uncrosslinked, middle of chain) → N-Acetyl-D-glucosamine(anhydrous)N-Acetylmuramyl-tripeptide + N-Acetyl-D-glucosamine(anhydrous)N-Acetylmuramyl-tetrapeptide | periplasm | - | WP_038585159.1 or WP_038587613.1 or WP_038591605.1 or WP_046600301.1 or WP_080725046.1 | -